A KEGG organism pathway
Organism: Bifidobacterium longum subsp. longum KACC 91563 (Prokaryotes > Bacteria > Actinomycetota > Bifidobacterium)
Projected from a reference pathway through KEGG orthologs, so not all of it need apply to this organism.

[Genes]
BLNIAS_01829: beta-galactosidase [K01190; EC 3.2.1.23]

This pathway is Other glycan degradation - Bifidobacterium longum subsp. longum KACC 91563.
KEGG pathway blk00511
Class: Metabolism > Glycan biosynthesis and metabolism
